Heme O biosynthesis in Microvirgula aerodenitrificans

Class: Porphyrin-containing compound metabolism. Proteins placed by automatic annotation (unreviewed entries).

Sub-pathway: heme O from protoheme
Step 1 of 1: heme o synthase (EC 2.5.1.141). Genes: ctaB (DAI18_07775, A0A2S0PF48)
  heme b + (2E,6E)-farnesyl diphosphate + H2O = Fe(II)-heme o + diphosphate [RHEA:28070]
